Organism: Eucalyptus grandis
Source: MapMan bin assignment (PLAZA 5.0)

Genes assigned to this bin (1):
- LOC104420940 (protein unc-13 homolog)

MapMan bin: Cell wall organisation > cellulose > cellulose synthase complex (CSC) > CSC trafficking > regulatory protein (PATROL1)
Identifier: 21.1.1.3.2
Parent bin: Cell wall organisation > cellulose > cellulose synthase complex (CSC) > CSC trafficking
